L-asparagine degradation I

Organism: Catharanthus roseus
Source: CroseusCyc enzyme list, placed on PMN pathways by enzyme name (computationally predicted pathway/genome database)

Steps:
1. L-asparagine + H2O => L-aspartate + ammonium (EC 3.5.1.38, 3.5.1.1; ASPARAGHYD-RXN; location: periplasm (sensu Gram-negative Bacteria), cytosol)
   enzyme: L-asparaginase, encoded by CRO_138907
   enzyme: asparaginase, encoded by CRO_103071, CRO_103073, CRO_115088, CRO_112622, CRO_130068

Genes (6): CRO_138907, CRO_103071, CRO_103073, CRO_115088, CRO_112622, CRO_130068

Identifier: ASPARAGINE-DEG1-PWY
Pathway class: L-asparagine Degradation
Evidence in the reference record: experimental

Summary (from the reference record of this pathway):
Asparagine is the first amino acid discovered in plants. It is the major nitrogen transport and storage compound. In plants, asparagine is further metabolized in two routes, via asparaginase (see asparagine degradation I) or asparagine aminotransferase (see asparagine degradation II). Studies in pea suggested that the predominant route differs in different tissues. The asparaginase pathway predominates in seeds, whereas the aminotransferase pathway predominates in leaves. In the asparaginase pathway, as depicted here, asparagine is deaminated to release aspartate and ammonia. The liberated ammonia is reassimilated and utilized in synthesis of all nitrogen-containing-compounds of the cell and in particular the amino acids. In plants, there is no evidence that the other product aspartate is further metabolized to phosphoenolpyruvate as depicted in the MetaCyc human pathway (asparagine degradation I).
